Type V secretion system in Candidatus Dependentiae bacterium Noda2021

Genome GCA_020886235.1 (Other_Bacteria); 1 of 4 orthologous groups present.

- TamB, Autotransporter translocation and assembly protein TamB (COG2911): Noda2021_11110 (BDC35153.1, 905 aa)
Not found in this genome: FhaC (COG2831), Hia (COG5295), EstA (COG5571)
